Chromosome Aberrations
Mus musculus, Rat Genome Database disease ontology annotations

Abnormal number or structure of chromosomes. Chromosome aberrations may result in CHROMOSOME DISORDERS.

Identifier: DOID:9004814
Synonyms: Autosome Abnormalities; Autosome Abnormality; Chromosomal Aberration; Chromosomal Aberrations; Chromosomal Abnormalities; Chromosomal Abnormality
Parent terms: is a Pathologic Processes
Child terms with annotated genes: chromosomal duplication syndrome (102); immunodeficiency-centromeric instability-facial anomalies syndrome (4); Chromosomal Instability (8); Chromosome Breakage (19); Polyploidy (4); Micronuclei, Chromosome-Defective (28); Premature Chromatid Separation Trait (1); Genetic Translocation (3); Aneuploidy (217)
Evidence codes: ISO sequence orthology

Genes annotated directly (16):
- Gstp1 (glutathione S-transferase, pi 1): ISO from CTD PMID:16537716
- Xrcc4 (X-ray repair complementing 4): ISO from CTD PMID:20726224
- Ercc2 (excision repair cross-complementing rodent repair deficiency, complementation group 2): susceptibility, ISO PMID:17050553
- Kmt2a (lysine (K)-specific methyltransferase 2A): ISO from CTD PMID:24736461
- Gstt1 (glutathione S-transferase, theta 1): ISO from CTD PMID:16537716
- Cdk6 (cyclin dependent kinase 6): ISO from CTD PMID:24736461
- Epas1 (endothelial PAS domain protein 1): ISO from CTD PMID:23333640
- Nat1 (N-acetyl transferase 1): ISO from CTD PMID:16537716
- Ercc1 (excision repair cross-complementing rodent repair deficiency, complementation group 1): ISO from CTD PMID:24036326
- Pot1a (protection of telomeres 1A): ISO from CTD PMID:23502782
- Gstm1 (glutathione S-transferase, mu 1): ISO from CTD PMID:23159492
- Sult1a1 (sulfotransferase family 1A, phenol-preferring, member 1): ISO from CTD PMID:16537716
- Mycn (Mycn proto-oncogene, bHLH transcription factor): ISO from CTD PMID:25174395
- Ogg1 (8-oxoguanine DNA-glycosylase 1): ISO from CTD PMID:24036326
- Ube2c (ubiquitin-conjugating enzyme E2C): ISO from CTD PMID:27129209
- Xpc (xeroderma pigmentosum, complementation group C): ISO from CTD PMID:20106949

Further genes annotated to more specific terms (300):
Abca3 Abca5 Abcb1a Abcc9 Actr1a Adcy9 Aldh1a2 Alms1 Ankrd26 Apex1 Apoe Arpc4 Arvcf As3mt Asxl1 Aurka Baz1b Bbip1 Bmpr1a Bnip1 Brca1 Brca2 Brip1 Bub1b Bud23
Calca Camkmt Casz1 Cat Catsper2 Cav3 Cc2d1a Ccdc141 Cd40lg Cdca7 Cdkn2a Chd7 Chek1 Chrd Chrna7 Ckap5 Clip2 Col11a2 Col4a5 Comt Cplx1 Crebbp Crkl Ctbp1 Ctcf
Ctnna1 Ctss Cxcl15 Cyp1a1 Cyp2e1 Dbn1 Dcaf7 Ddx11 Dffb Dgcr2 Dgcr6 Dgcr8 Dicer1 Disp1 Dlg4 Dmrt1 Dnajc30 Dnmt3b Dock1 Dph1 Dsp Dvl1 Dyrk1a Ednra Ehmt1
Ehmt2 Eif4h Eln Elp4 Ep300 Epcam Ephx1 Epo Ercc3 Ercc4 Ess2 Ezh2 F10 Fabp3 Farp2 Fbxw4 Fgf8 Fgfr1 Fgfrl1 Fkbp6 Flcn Fli1 Foxa2 Foxn1 Frem1
Fzd3 Fzd9 Fzr1 Gart Gata1 Gata3 Gdi2 Gja5 Gja8 Gldc Gli2 Gnrh1 Gnrhr Gstm2 Gtf2i Gtf2ird1 Gtf3c3 H2ax Hadhb Hdac4 Hdlbp Hells Hic1 Hif1a Hnf1a
Hnmt Hoxa3 Hs6st1 Hspd1 Huwe1 Igfbp3 Ihh Il17rd Il4 Ins2 Is(In8B2-8B3.1;6C1)1Tshir Jak1 Jakmip1 Kansl1 Kat6a Kcnab2 Kcnj6 Kdm5c Kif11 Kif16b Kiss1r Klb Klf1 Klf13 Kmt2d
Kras Lama5 Lat2 Lcn11 Lepr Letm1 Lgr4 Lhb Limk1 Lox Lxn Map2k2 Mapk1 Mastl Mecp2 Mgmt Mir125b-2 Mir155 Mir802 Mir99a Mirlet7c-1 Mlxipl Mmp9 Mnt Msx1
Mthfd1 Mthfr Myc Myl7 Myo1c Myof Napb Ncf1 Ndst1 Nf1 Nfe2l2 Nfia Nhej1 Nhlh2 Nipbl Nlgn3 Nqo1 Nras Nrdc Nrxn1 Nsd2 Nsmce3 Ntf3 Otud7a Oxtr
Pafah1b1 Pam16 Pask Pax6 Pcnt Pik3ca Plxna3 Plxnd1 Pnpla6 Polk Polr3b Pon1 Pou6f2 Ppm1b Ppp2r2a Ppp2r5c Ppp2r5e Prdx2 Prdx6 Prepl Prickle1 Prok2 Prokr2 Rad21 Rad51
Rad51d Rai1 Rassf1 Rbm8a Rbx1 Rcan1 Rcc1l Reln Rnf135 Rogdi Rplp0 Rps14 Rps3 S100b Samd9l Satb2 Sema3f Sftpa1 Sh2b1 Shank3 Sin3a Six1 Slc19a1 Slc3a1 Slc6a3
Sms Snap25 Sod1 Sox11 Sox9 Spry4 Src Srgap3 Srl Srsf4 Stag2 Strc Sult3a1 Suv39h1 Tac2 Tacr3 Tasp1 Tbc1d4 Tbx1 Tcf20 Tert Tgfbr2 Timp1 Tjp2 Tlx1
Tmem127 Tnf Trappc10 Trip13 Trp53 Trp53bp2 Tuba1a Uba2 Ubald1 Ufd1 Usp34 Vegfa Vip Wdr11 Wt1 Xpa Xpnpep3 Xrcc1 Ywhae Zbtb18 Zbtb24 Zeb2 Zfp366 Zmym2 Zrsr2
